D-alanine biosynthesis in Aquibium oceanicum

Class: Amino-acid biosynthesis. Proteins placed by automatic annotation (unreviewed entries).

Sub-pathway: D-alanine from L-alanine
Step 1 of 1: alanine racemase (EC 5.1.1.1). Genes: BSQ44_10600 (A0A1L3SYU7)
  L-alanine = D-alanine [RHEA:20249]
